# Glycerolipid metabolism - Nocardia asteroides
KEGG pathway nad00561
Organism: Nocardia asteroides (Prokaryotes > Bacteria > Actinomycetota > Nocardia)
Genes are placed on KEGG's reference pathway by orthology. The organism may not use every step.
Class: Metabolism > Lipid metabolism

Acylglycerol degradation (module M00098, complete in this genome):
(1) Triacylglycerol => 1,2-Diacyl-sn-glycerol. Triacylglycerol + H2O <=> 1,2-Diacyl-sn-glycerol + Fatty acid (R02250, EC 3.1.1.3). Catalysed by triacylglycerol lipase: estB_3 (NCTC11293_01170), estB_4 (NCTC11293_01499), estB_5 (NCTC11293_03509), estB_6 (NCTC11293_03864), estB_8 (NCTC11293_04943).
(2) 1,2-Diacyl-sn-glycerol => 1-Acylglycerol. 1,2-Diacyl-sn-glycerol + H2O <=> 1-Acylglycerol + Fatty acid (R02687, EC 3.1.1.3). Catalysed by triacylglycerol lipase: estB_3, estB_4, estB_5, estB_6, estB_8.
(3) 1-Acylglycerol => Glycerol. 1-Acylglycerol + H2O <=> Glycerol + Fatty acid (R01351, EC 3.1.1.23). Catalysed by acylglycerol lipase: ytpA_1 (NCTC11293_02625).

Further reactions:
* sn-Glycerol 3-phosphate => 1-Acyl-sn-glycerol 3-phosphate. sn-Glycerol 3-phosphate + Acyl-CoA <=> 1-Acyl-sn-glycerol 3-phosphate + CoA (R00851, EC 2.3.1.15). Catalysed by glycerol-3-phosphate O-acyltransferase: plsB (NCTC11293_01412).
* 1-Acyl-sn-glycerol 3-phosphate => Phosphatidate. Phosphatidate + CoA <=> 1-Acyl-sn-glycerol 3-phosphate + Acyl-CoA (R02241, EC 2.3.1.51). Catalysed by 1-acyl-sn-glycerol-3-phosphate acyltransferase: NCTC11293_02760, NCTC11293_06264.
* 1,2-Diacyl-sn-glycerol => Triacylglycerol. Triacylglycerol + CoA <=> 1,2-Diacyl-sn-glycerol + Acyl-CoA (R02251, EC 2.3.1.20). Catalysed by wax synthase / diacylglycerol O-acyltransferase: tgs2_1 (NCTC11293_00651), tgs2_2 (NCTC11293_01757), tgs1 (NCTC11293_03784), tgs3 (NCTC11293_05903); diacylglycerol O-acyltransferase / trehalose O-mycolyltransferase / mycolyltransferase Ag85: fbpB_2 (NCTC11293_00123), fbpC_1 (NCTC11293_00179), fbpA_1 (NCTC11293_00507), fbpB_3 (NCTC11293_00587), fbpA_2 (NCTC11293_00621), fbpC_2 (NCTC11293_00917), fbpC_3 (NCTC11293_00918), fbpC_4 (NCTC11293_00919), fbpA_3 (NCTC11293_01532), fbpC_6 (NCTC11293_02746), fbpA_5 (NCTC11293_03183), fbpA_6 (NCTC11293_03747), fbpB_6 (NCTC11293_03828), fbpC_7 (NCTC11293_04269), fbpB_7 (NCTC11293_04642), fbpC_8 (NCTC11293_05669), fbpA_7 (NCTC11293_06301).
* sn-Glycerol 3-phosphate => Glycerol. sn-Glycerol 3-phosphate + H2O <=> Glycerol + Orthophosphate (R00841, EC 3.1.3.21). Catalysed by glycerol-1-phosphatase: yutF (NCTC11293_03113).
* Glycerol => sn-Glycerol 3-phosphate. ATP + Glycerol <=> ADP + sn-Glycerol 3-phosphate (R00847, EC 2.7.1.30). Catalysed by glycerol kinase: glpK_1 (NCTC11293_01763), glpK_2 (NCTC11293_01765), glpK_3 (NCTC11293_01825).
* 1,2-Diacyl-sn-glycerol => Phosphatidate. ATP + 1,2-Diacyl-sn-glycerol <=> ADP + Phosphatidate (R02240, EC 2.7.1.107). Catalysed by diacylglycerol kinase (ATP): dagK_1 (NCTC11293_02331).
* 1,2-Diacyl-sn-glycerol => 1,2-Diacyl-3-alpha-D-glucosyl-sn-glycerol. UDP-glucose + 1,2-Diacyl-sn-glycerol <=> UDP + 1,2-Diacyl-3-alpha-D-glucosyl-sn-glycerol (R10850, EC 2.4.1.337). Catalysed by 1,2-diacylglycerol 3-alpha-glucosyltransferase: pimA_1 (NCTC11293_03530).
* D-Glyceraldehyde <=> D-Glycerate. D-Glyceraldehyde + NAD+ + H2O <=> D-Glycerate + NADH + H+ (R01752, EC 1.2.1.3). Catalysed by aldehyde dehydrogenase (NAD+): NCTC11293_00527, NCTC11293_04149, NCTC11293_06310.
* D-Glycerate => 2-Phospho-D-glycerate. D-Glycerate + ATP <=> 2-Phospho-D-glycerate + ADP (R08572, EC 2.7.1.165). Catalysed by glycerate 2-kinase: glxK (NCTC11293_00554).
* Glycerol <=> D-Glyceraldehyde. Glycerol + NADP+ <=> D-Glyceraldehyde + NADPH + H+ (R01041, EC 1.1.1.2). Catalysed by alcohol dehydrogenase (NADP+): adhC (NCTC11293_00158).

Modules complete in this genome:
* Acylglycerol degradation (M00098)
